Glycine biosynthesis in Candidatus Nanopelagicus limnae

Class: Amino-acid biosynthesis. Proteins placed by automatic annotation (unreviewed entries).

Sub-pathway: glycine from L-serine
Step 1 of 1: glycine hydroxymethyltransferase (EC 2.1.2.1). Genes: glyA (B1s21122_05085, A0A249JYU9)
  (6R)-5,10-methylene-5,6,7,8-tetrahydrofolate + glycine + H2O = (6S)-5,6,7,8-tetrahydrofolate + L-serine [RHEA:15481]
